Lipopolysaccharide biosynthesis in Sphingobacterium alkalisoli

Class: Bacterial outer membrane biogenesis. Proteins placed by automatic annotation (unreviewed entries).

Member: 3-deoxy-8-phosphooctulonate synthase (EC 2.5.1.55). Genes: FAZ19_10560 (A0A4U0H1Y1)
  D-arabinose 5-phosphate + phosphoenolpyruvate + H2O = 3-deoxy-alpha-D-manno-2-octulosonate-8-phosphate + phosphate [RHEA:14053]
